Pathway: Biotin metabolism - Buchananella felis
KEGG pathway bfy00780
Organism: Buchananella felis (Prokaryotes > Bacteria > Actinomycetota > Buchananella)
The steps and any description are KEGG's general ones. This genome's genes are matched to them by orthology.
Only part of this genome's gene assignments is listed here.
Class: Metabolism > Metabolism of cofactors and vitamins

Reactions
- 3-Ketoglutaryl-[acp] methyl ester => 3-Hydroxyglutaryl-[acp] methyl ester. 3-Ketoglutaryl-[acp] methyl ester + NADPH + H+ <=> 3-Hydroxyglutaryl-[acp] methyl ester + NADP+ (R10116, EC 1.1.1.100). Catalysed by 3-oxoacyl-[acyl-carrier protein] reductase: fabG (ABYF36_00200).
- 3-Ketopimeloyl-[acp] methyl ester => 3-Hydroxypimeloyl-[acp] methyl ester. 3-Ketopimeloyl-[acp] methyl ester + NADPH + H+ <=> 3-Hydroxypimeloyl-[acp] methyl ester + NADP+ (R10120, EC 1.1.1.100). Catalysed by 3-oxoacyl-[acyl-carrier protein] reductase: fabG.
